Methylglyoxal degradation in Thermoleptolyngbya sichuanensis A183

Class: Secondary metabolite metabolism. Proteins placed by automatic annotation (unreviewed entries).

Sub-pathway: (R)-lactate from methylglyoxal
Step 1 of 2: lactoylglutathione lyase (EC 4.4.1.5). Genes: gloA (HPC62_00530, A0A6M8BDU4)
  (R)-S-lactoylglutathione = methylglyoxal + glutathione [RHEA:19069]
Step 2 of 2: hydroxyacylglutathione hydrolase (EC 3.1.2.6). Genes: gloB (HPC62_19695, A0A6M8BIV4)
  an S-(2-hydroxyacyl)glutathione + H2O = a 2-hydroxy carboxylate + glutathione + H(+) [RHEA:21864]
